Protoporphyrin-IX biosynthesis in Porphyridium purpureum

Class: Porphyrin-containing compound metabolism. Proteins placed by automatic annotation (unreviewed entries).

Sub-pathway: 5-aminolevulinate from L-glutamyl-tRNA(Glu)
Step 1 of 2: glutamyl-tRNA reductase (EC 1.2.1.70). Genes: FVE85_5952 (A0A5J4Z6S0)
  (S)-4-amino-5-oxopentanoate + tRNA(Glu) + NADP(+) = L-glutamyl-tRNA(Glu) + NADPH + H(+) [RHEA:12344]

Sub-pathway: coproporphyrinogen-III from 5-aminolevulinate
Step 1 of 4: porphobilinogen synthase (EC 4.2.1.24). Genes: FVE85_5268 (A0A5J4Z3Z5)
  2 5-aminolevulinate = porphobilinogen + 2 H2O + H(+) [RHEA:24064]
Step 3 of 4: uroporphyrinogen-III synthase (EC 4.2.1.75). Genes: FVE85_3752 (A0A5J4YNR1)
  hydroxymethylbilane = uroporphyrinogen III + H2O [RHEA:18965]
Step 4 of 4: uroporphyrinogen decarboxylase (EC 4.1.1.37). Genes: FVE85_9098 (A0A5J4YNE6), FVE85_0917 (A0A5J4Z1I0)
  uroporphyrinogen III + 4 H(+) = coproporphyrinogen III + 4 CO2 [RHEA:19865]
Step 4 of 4: uroporphyrinogen decarboxylase (EC 4.1.1.37). Genes: FVE85_2376 (A0A5J4YXB5)
  uroporphyrinogen III + 4 H(+) = coproporphyrinogen III + 4 CO2 [RHEA:19865]
  uroporphyrinogen I + 4 H(+) = coproporphyrinogen I + 4 CO2 [RHEA:31239]

Sub-pathway: protoporphyrin-IX from protoporphyrinogen-IX
Step 1 of 1: protoporphyrinogen oxidase (EC 1.3.3.4). Genes: FVE85_1638 (A0A5J4YXT7)
  protoporphyrinogen IX + 3 O2 = protoporphyrin IX + 3 H2O2 [RHEA:25576]

Not placed at a step:
Other members. Genes: FVE85_4461 (A0A5J4YJW3), FVE85_8173 (A0A5J4YMR0), FVE85_8990 (A0A5J4YN85), FVE85_5594 (A0A5J4Z253), FVE85_5410 (A0A5J4Z3F6)
